A KEGG organism pathway
Organism: Mannheimia pernigra 17CN0883 (Prokaryotes > Bacteria > other Gammaproteobacteria > Mannheimia)
Derived from the reference map by orthology, which does not show that the pathway is active here.

Reaction sequence 1:
Step 1: Acetyl-CoA <=> Acetyl phosphate. Acetyl-CoA + Orthophosphate <=> CoA + Acetyl phosphate (R00230, EC 2.3.1.8). Catalysed by phosphate acetyltransferase: pta (HV560_07560).
Step 2: Acetyl phosphate <=> Acetate. ATP + Acetate <=> ADP + Acetyl phosphate (R00315, EC 2.7.2.1). Catalysed by acetate kinase: HV560_07565.

Name of this pathway: Taurine and hypotaurine metabolism - Mannheimia pernigra 17CN0883
KEGG pathway mpeg00430
Class: Metabolism > Metabolism of other amino acids

Modules complete in this genome:
Phosphate acetyltransferase-acetate kinase pathway, acetyl-CoA => acetate (M00579)
